Gluconeogenesis in Cedecea neteri

Class: Carbohydrate biosynthesis. Proteins placed by automatic annotation (unreviewed entries).

Member: pyruvate, water dikinase (EC 2.7.9.2). Genes: JT31_03495 (A0A089PXL6)
  pyruvate + ATP + H2O = phosphoenolpyruvate + AMP + phosphate + 2 H(+) [RHEA:11364]
Member: glucose-6-phosphate isomerase (EC 5.3.1.9). Genes: pgi (JT31_11115, A0A089PYJ5)
  alpha-D-glucose 6-phosphate = beta-D-fructose 6-phosphate [RHEA:11816]
Member: triose-phosphate isomerase (EC 5.3.1.1). Genes: tpiA (JT31_12035, A0A089Q264)
  D-glyceraldehyde 3-phosphate = dihydroxyacetone phosphate [RHEA:18585]
Member: phosphoenolpyruvate carboxykinase (ATP) (EC 4.1.1.49). Genes: pckA (JT31_13885, A0A089RGP9)
  oxaloacetate + ATP = phosphoenolpyruvate + ADP + CO2 [RHEA:18617]
